MapMan bin: Photosynthesis > photophosphorylation > photosystem II > assembly > HCF244-OHP assembly factor complex > component OHP2
Species: Vaccinium macrocarpon
Database: MapMan bin assignment (PLAZA 5.0)
Identifier: 1.1.1.3.7.3
Parent bin: Photosynthesis > photophosphorylation > photosystem II > assembly > HCF244-OHP assembly factor complex

Genes assigned to this bin (1):
- vmacro01488
